MapMan bin: Protein modification > phosphorylation > TKL protein kinase superfamily > LRR-X protein kinase families > protein kinase (LRR-Xa)
Species: Hordeum vulgare
Database: MapMan bin assignment (PLAZA 5.0)
Identifier: 18.4.1.10.1
Parent bin: Protein modification > phosphorylation > TKL protein kinase superfamily > LRR-X protein kinase families

Genes assigned to this bin (3):
- Horvu_MOREX_1H01G410300
- Horvu_MOREX_2H01G508400
- Horvu_MOREX_4H01G095000
